Organism: Odoribacter splanchnicus DSM 20712, genome GCF_000190535.1 (Bacteroidota); 19 of 24 orthologous groups of one pathway present.

- CobF, Precorrin-2 methylase (COG2243; EC 2.1.1.130): ODOSP_RS12100 (WP_013612587.1, 239 aa)
  precorrin-2 + S-adenosyl-L-methionine = precorrin-3A + S-adenosyl-L-homocysteine + H(+)
- CobJ, Precorrin-3B methylase (COG1010; EC 2.1.1.131): ODOSP_RS12210 (WP_013612608.1, 472 aa)
  precorrin-3B + S-adenosyl-L-methionine = precorrin-4 + S-adenosyl-L-homocysteine + 3 H(+)
- CobM, Precorrin-4 methylase (COG2875; EC 2.1.1.133;EC 2.1.1.271): ODOSP_RS12185 (WP_041556772.1, 608 aa)
  precorrin-4 + S-adenosyl-L-methionine = precorrin-5 + S-adenosyl-L-homocysteine; Co-precorrin-4 + S-adenosyl-L-methionine = Co-precorrin-5A + S-adenosyl-L-homocysteine + H(+)
- CobK, Precorrin-6x reductase (COG2099; EC 1.3.1.54): ODOSP_RS12175 (WP_013612601.1, 599 aa)
  precorrin-6B + NADP(+) = precorrin-6A + NADPH + 2 H(+)
- CobL, Precorrin-6B methylase 1 (COG2241; EC 2.1.1.132): ODOSP_RS12200 (WP_013612606.1, 395 aa)
  precorrin-6B + 2 S-adenosyl-L-methionine = precorrin-8X + 2 S-adenosyl-L-homocysteine + CO2 + 3 H(+)
- CobL, Precorrin-6B methylase 2 (COG2242; EC 2.1.1.132): ODOSP_RS12200 (WP_013612606.1, 395 aa)
  precorrin-6B + 2 S-adenosyl-L-methionine = precorrin-8X + 2 S-adenosyl-L-homocysteine + CO2 + 3 H(+)
- CobH, Precorrin-8X methylmutase CbiC/CobH (COG2082; EC 5.4.99.61): ODOSP_RS12210 (WP_013612608.1, 472 aa)
  precorrin-8X + 3 H(+) = hydrogenobyrinate
- CobB, Cobyrinic acid a,c-diamide synthase (COG1797; EC 6.3.5.9;EC6.3.5.11): ODOSP_RS12325 (WP_013612630.1, 433 aa)
  hydrogenobyrinate + 2 L-glutamine + 2 ATP + 2 H2O = hydrogenobyrinate a,c-diamide + 2 L-glutamate + 2 ADP + 2 phosphate + 2 H(+); cob(II)yrinate + 2 L-glutamine + 2 ATP + 2 H2O = cob(II)yrinate a,c diamide + 2 L-glutamate + 2 ADP + 2 phosphate + 2 H(+)
- CobN, Cobalamin biosynthesis protein CobN, Mg-chelatase (COG1429; EC 6.6.1.2): ODOSP_RS07065 (WP_013611668.1, 1361 aa), ODOSP_RS12280 (WP_013612621.1, 1415 aa), ODOSP_RS12450 (WP_013612654.1, 1272 aa)
  hydrogenobyrinate a,c-diamide + Co(2+) + ATP + H2O = cob(II)yrinate a,c diamide + ADP + phosphate + 5 H(+)
- BtuR, ATP:corrinoid adenosyltransferase (COG2109; EC 2.5.1.17): ODOSP_RS10280 (WP_013612248.1, 173 aa)
  (1) 2 cob(II)alamin + reduced [electron-transfer flavoprotein] + 2 ATP = 2 adenosylcob(III)alamin + 2 triphosphate + oxidized [electron-transfer flavoprotein] + 3 H(+). (2) 2 cob(II)yrinate a,c diamide + reduced [electron-transfer flavoprotein] + 2 ATP = 2 adenosylcob(III)yrinate a,c-diamide + 2 triphosphate + oxidized [electron-transfer flavoprotein] + 3 H(+)
- PduO, Cob(II)alamin adenosyltransferase (COG2096; EC 2.5.1.17): ODOSP_RS09785 (WP_013612159.1, 184 aa), ODOSP_RS12345 (WP_013612634.1, 188 aa)
  (1) 2 cob(II)alamin + reduced [electron-transfer flavoprotein] + 2 ATP = 2 adenosylcob(III)alamin + 2 triphosphate + oxidized [electron-transfer flavoprotein] + 3 H(+). (2) 2 cob(II)yrinate a,c diamide + reduced [electron-transfer flavoprotein] + 2 ATP = 2 adenosylcob(III)yrinate a,c-diamide + 2 triphosphate + oxidized [electron-transfer flavoprotein] + 3 H(+)
- CobQ, Cobyric acid synthase (COG1492; EC 6.3.5.10): ODOSP_RS12340 (WP_013612633.1, 497 aa)
  adenosylcob(III)yrinate a,c-diamide + 4 L-glutamine + 4 ATP + 4 H2O = adenosylcob(III)yrate + 4 L-glutamate + 4 ADP + 4 phosphate + 4 H(+)
- CbiB, Cobalamin biosynthesis protein CobD/CbiB (COG1270; EC 6.3.1.10): ODOSP_RS12330 (WP_013612631.1, 314 aa)
  (1) (R)-1-aminopropan-2-yl phosphate + adenosylcob(III)yrate + ATP = adenosylcob(III)inamide phosphate + ADP + phosphate + H(+). (2) (R)-1-aminopropan-2-ol + adenosylcob(III)yrate + ATP = adenosylcob(III)inamide + ADP + phosphate + H(+)
- CobU, Adenosyl cobinamide kinase/adenosyl cobinamide phosphate guanylyltransferase (COG2087; EC 2.7.7.62;EC 2.7.1.156): ODOSP_RS12420 (WP_013612648.1, 171 aa)
  adenosylcob(III)inamide phosphate + GTP + H(+) = adenosylcob(III)inamide-GDP + diphosphate; (1) adenosylcob(III)inamide + GTP = adenosylcob(III)inamide phosphate + GDP + H(+). (2) adenosylcob(III)inamide + ATP = adenosylcob(III)inamide phosphate + ADP + H(+)
- CobS, Cobalamin synthase CobS (adenosylcobinamide-GDP ribazoletransferase) (COG0368; EC 2.7.8.26): ODOSP_RS12430 (WP_013612650.1, 248 aa)
  (1) alpha-ribazole + adenosylcob(III)inamide-GDP = adenosylcob(III)alamin + GMP + H(+). (2) alpha-ribazole 5'-phosphate + adenosylcob(III)inamide-GDP = adenosylcob(III)alamin 5'-phosphate + GMP + H(+)
- CbiK, Cobalamin biosynthesis protein CbiK, Co2+ chelatase (COG4822; EC 4.99.1.3): ODOSP_RS12230 (WP_013612611.1, 306 aa)
  (1) Co-sirohydrochlorin + 2 H(+) = sirohydrochlorin + Co(2+). (2) Co-precorrin-2 + 3 H(+) = precorrin-2 + Co(2+)
- CbiG, Cobalt-precorrin 5A hydrolase (COG2073; EC 3.7.1.12): ODOSP_RS12185 (WP_041556772.1, 608 aa)
  Co-precorrin-5A + H2O = Co-precorrin-5B + acetaldehyde + H(+)
- CbiD, Cobalt-precorrin-5B methyltransferase (COG1903; EC 2.1.1.195): ODOSP_RS12175 (WP_013612601.1, 599 aa)
  Co-precorrin-5B + S-adenosyl-L-methionine = Co-precorrin-6A + S-adenosyl-L-homocysteine
- CobT, NaMN:DMB phosphoribosyltransferase (COG2038; EC 2.4.2.21): ODOSP_RS12425 (WP_013612649.1, 345 aa)
  5,6-dimethylbenzimidazole + nicotinate beta-D-ribonucleotide = alpha-ribazole 5'-phosphate + nicotinate + H(+)
Not found in this genome: CysG (COG0007), CobT2 (COG4547), CobY (COG2266), SirB (COG2138), CbiZ (COG1865)

Pathway or system: Cobalamine/B12 biosynthesis.
